Nitrogen metabolism in Loktanella litorea DSM 29433
Subsystem of EMBL GEMs Loktanella litorea DSM 29433, a genome-scale metabolic model of Loktanella litorea DSM 29433. It holds 6 reactions and 8 genes.
The model file names no subsystems; reactions are grouped by the subsystem or pathway that their identifiers have in BiGG, VMH, KEGG or MetaCyc, so a group may be only a fragment of its pathway.

reaction | equation | compartment | EC | gene rule | PMID
ALLTN: Allantoinase | Allantoin + H2O → Allantoate + H+ | cytosol | 3.5.2.5 | WP_090207491.1 or WP_090207595.1 | -
GLMS_syn: L-glutamate ferredoxin oxidoreductase | 2-Oxoglutarate + L-Glutamine + 2 H+ + 2 Reduced ferredoxin → 2 L-Glutamate + 2 Oxidized ferredoxin | cytosol | 1.4.7.1 | WP_090208288.1 | -
GLYCL_2: GLYCL 2 | CO2 + 5,10-Methylenetetrahydrofolate + NADH + Ammonium → Glycine + NAD+ + 5,6,7,8-Tetrahydrofolate | cytosol | 2.1.2.10 | WP_090204069.1 or WP_090205277.1 | -
H2CO3D: Carboxylic acid dissociation | CO2 + H2O ⇌ Carbonic acid | cytosol | - | WP_090207281.1 | -
NAR_syn: Ferredoxin-nitrate reductase | 2 H+ + Nitrate + 2 Reduced ferredoxin → H2O + Nitrite + 2 Oxidized ferredoxin | cytosol | 1.7.7.2 | WP_090204247.1 | -
UGLYCH: Ureidoglycolate hydrolase | 2 H+ + H2O + (-)-Ureidoglycolate → CO2 + Glyoxylate + 2 Ammonium | cytosol | 3.5.3.19 | WP_090204191.1 | -